Polypeptide chain elongation in Amycolatopsis endophytica

Class: Protein biosynthesis. Proteins placed by automatic annotation (unreviewed entries).

Other members. Genes: efp (HNR02_004418, A0A853B8H9)
